Pentose phosphate pathway in Marinobacter flavimaris

Class: Carbohydrate degradation. Proteins placed by automatic annotation (unreviewed entries).

Sub-pathway: D-ribose 5-phosphate from D-ribulose 5-phosphate (non-oxidative stage)
Step 1 of 1: ribose-5-phosphate isomerase (EC 5.3.1.6). Genes: rpiA (DXI23_12070, A0A3D8H197)
  aldehydo-D-ribose 5-phosphate = D-ribulose 5-phosphate [RHEA:14657]

Sub-pathway: D-glyceraldehyde 3-phosphate and beta-D-fructose 6-phosphate from D-ribose 5-phosphate and D-xylulose 5-phosphate (non-oxidative stage)
Step 2 of 3: transaldolase (EC 2.2.1.2). Genes: tal (DXI23_02325, A0A3D8H898)
  D-sedoheptulose 7-phosphate + D-glyceraldehyde 3-phosphate = D-erythrose 4-phosphate + beta-D-fructose 6-phosphate [RHEA:17053]

Sub-pathway: D-ribulose 5-phosphate from D-glucose 6-phosphate (oxidative stage)
Step 1 of 3: glucose-6-phosphate dehydrogenase (NADP(+)) (EC 1.1.1.49); glucose-6-phosphate dehydrogenase [NAD(P)(+)] (EC 1.1.1.363). Genes: zwf (DXI23_02665, A0A3D8H785)
  D-glucose 6-phosphate + NADP(+) = 6-phospho-D-glucono-1,5-lactone + NADPH + H(+) [RHEA:15841]
Step 2 of 3: 6-phosphogluconolactonase (EC 3.1.1.31). Genes: pgl (DXI23_02670, A0A3D8H8E9)
  6-phospho-D-glucono-1,5-lactone + H2O = 6-phospho-D-gluconate + H(+) [RHEA:12556]
